Organism: Petunia axillaris
Source: MapMan bin assignment (PLAZA 5.0)

Phosphoglycolate phosphatase (2):
Peaxi162Scf00254g00147, Peaxi162Scf00811g00452

Glycolate oxidase (3):
Peaxi162Scf00317g00118, Peaxi162Scf00111g00715, Peaxi162Scf00035g01717

Aminotransferase activities (2):
Peaxi162Scf00062g00919 Peaxi162Scf00128g00023

Glycine decarboxylase complex (8):
Peaxi162Scf00164g00520, Peaxi162Scf00367g00410, Peaxi162Scf00477g00214, Peaxi162Scf00603g00516, Peaxi162Scf00102g00627, Peaxi162Scf00126g01412, Peaxi162Scf00131g01117, Peaxi162Scf00149g00317

Serine hydroxymethyltransferase (7):
Peaxi162Scf00064g01624, Peaxi162Scf00943g00418, Peaxi162Scf00011g00636, Peaxi162Scf00152g01432, Peaxi162Scf00652g00013, Peaxi162Scf00423g00512, Peaxi162Scf00481g00018

Hydroxypyruvate reductase activities (9):
Peaxi162Scf00362g00646, Peaxi162Scf00620g00539, Peaxi162Scf00988g00213, Peaxi162Scf00015g00041, Peaxi162Scf00988g00210, Peaxi162Scf00071g00082, Peaxi162Scf00988g00324, Peaxi162Scf00015g00040, Peaxi162Scf00034g00052

Glycerate kinase (1):
Peaxi162Scf00015g00234

Glycerate:glycolate transporter (1):
Peaxi162Scf00408g00023

MapMan bin: Photosynthesis > photorespiration
Identifier: 1.3
Parent bin: Photosynthesis
Child terms with annotated genes: Photosynthesis > photorespiration > phosphoglycolate phosphatase (2); Photosynthesis > photorespiration > glycolate oxidase (3); Photosynthesis > photorespiration > aminotransferase activities (2); Photosynthesis > photorespiration > glycine decarboxylase complex (8); Photosynthesis > photorespiration > serine hydroxymethyltransferase (SHM) (7); Photosynthesis > photorespiration > hydroxypyruvate reductase activities (9); Photosynthesis > photorespiration > glycerate kinase (1); Photosynthesis > photorespiration > glycerate:glycolate transporter (1)
